Pyrimidine catabolism in Roseburia faecis M72
Subsystem of AGORA2 Roseburia faecis M72, a genome-scale metabolic model of Roseburia faecis M72, version 2.01. It holds 6 reactions and 5 genes.

1. Cytidine Deaminase, EC 3.5.4.5
   Cytidine + H2O + H+ => Ammonium + Uridine  (cytosol)
   Genes: M72_RS10875
   Rhea 16072; KEGG R01878; MetaNetX MNXR97039

2. Pyrimidine-Nucleoside Phosphorylase (Uracil), EC 2.4.2.2, 2.4.2.3
   phosphate + Uridine <=> alpha-D-Ribose 1-phosphate + uracil  (cytosol)
   Genes: M72_RS10870
   Rhea 24391; KEGG R01876; MetaNetX MNXR103377

3. DCMP Deaminase, EC 3.5.4.12
   dCMP + H2O + H+ <=> dUMP + Ammonium  (cytosol)
   Genes: M72_RS05145
   Rhea 22927; KEGG R01663; MetaNetX MNXR97185

4. Deoxycytidine Deaminase, EC 3.5.4.5
   Deoxycytidine + H2O + H+ => Deoxyuridine + Ammonium  (cytosol)
   Genes: M72_RS10875
   Rhea 13436; KEGG R02485; MetaNetX MNXR97207

5. DUTP Diphosphatase, EC 3.6.1.-, 3.6.1.23, 3.6.1.9
   dUTP + H2O => dUMP + H+ + Diphosphate  (cytosol)
   Genes: M72_RS12650
   Rhea 10251; KEGG R02100; MetaNetX MNXR97822

6. P1,P4-Bis(5-nucleosyl)-tetraphosphate nucleotidohydrolase, EC 3.6.1.17
   H2O + P1,P4-Bis(5-uridyl) tetraphosphate; UppppU <=> 2 H+ + UMP + UTP  (cytosol)
   Genes: M72_RS06140
   MetaNetX MNXR73713

Genes: M72_RS10875, M72_RS05145, M72_RS12650, M72_RS10870, M72_RS06140